Cysteine biosynthesis in Microbulbifer agarilyticus GP101

Genome GCF_001999945.1 (Gammaproteobacteria); 6 of 8 orthologous groups present.

- MET3, Sulfate adenylyltransferase small subunit (COG2046; EC 2.7.7.4): Mag101_RS13350 (WP_198039991.1, 396 aa)
  sulfate + ATP + H(+) = adenosine 5'-phosphosulfate + diphosphate
- CysC, Adenylylsulfate kinase (COG0529; EC 2.7.1.25): Mag101_RS07440 (WP_077402939.1, 207 aa)
  adenosine 5'-phosphosulfate + ATP = 3'-phosphoadenylyl sulfate + ADP + H(+)
- CysH, Phosphoadenylyl sulfate (PAPS) reductase (COG0175; EC 1.8.4.8): Mag101_RS13235 (WP_198039990.1, 225 aa)
  [thioredoxin]-disulfide + sulfite + adenosine 3',5'-bisphosphate + 2 H(+) = [thioredoxin]-dithiol + 3'-phosphoadenylyl sulfate
- CysI, Sulfite reductase beta subunit (hemoprotein) (COG0155; EC 1.8.1.2): Mag101_RS09100 (WP_077403801.1, 554 aa)
  hydrogen sulfide + 3 NADP(+) + 3 H2O = sulfite + 3 NADPH + 4 H(+)
- CysE, Serine acetyltransferase (COG1045; EC 2.3.1.30): Mag101_RS13530 (WP_232325028.1, 238 aa), Mag101_RS16215 (WP_077407421.1, 276 aa)
  L-serine + acetyl-CoA = O-acetyl-L-serine + CoA
- CysK, Cysteine synthase (COG0031; EC 2.5.1.47): Mag101_RS10470 (WP_077404480.1, 304 aa), Mag101_RS16685 (WP_077407581.1, 305 aa)
  O-acetyl-L-serine + hydrogen sulfide = L-cysteine + acetate
Not found in this genome: CysN (COG2895), CysJ (COG0369)
